Lipid metabolism > glycerolipid synthesis > phosphatidic acid
Ostreococcus lucimarinus, MapMan bin assignment (Mercator4 X4, Ensembl Plants 39)

Identifier: 5.2.1
Parent bin: Lipid metabolism > glycerolipid synthesis
Child terms with annotated genes: Lipid metabolism > glycerolipid synthesis > phosphatidic acid > glycerol-3-phosphate acyltransferase (1); Lipid metabolism > glycerolipid synthesis > phosphatidic acid > diacylglycerol kinase (2); Lipid metabolism > glycerolipid synthesis > phosphatidic acid > phosphatidic acid phosphatase (1); Lipid metabolism > glycerolipid synthesis > phosphatidic acid > lipid phosphate phosphatase (1)

Lipid metabolism > glycerolipid synthesis > phosphatidic acid > glycerol-3-phosphate acyltransferase (1):
GpaT

Lipid metabolism > glycerolipid synthesis > phosphatidic acid > diacylglycerol kinase (2):
- OSTLU_31162 (hypothetical protein)
- OSTLU_35343 (hypothetical protein)

Lipid metabolism > glycerolipid synthesis > phosphatidic acid > phosphatidic acid phosphatase (1):
OSTLU_19583

Lipid metabolism > glycerolipid synthesis > phosphatidic acid > lipid phosphate phosphatase (1):
- OSTLU_33830 (predicted protein)
